Starch and sucrose metabolism in unclassified Lachnospiraceae (metagenomic species pangenome msp_0848)
Subsystem of Gut microbiome atlas model msp_0848, a genome-scale metabolic model of unclassified Lachnospiraceae (metagenomic species pangenome msp_0848). It holds 14 reactions.
The model file names no subsystems; reactions are grouped by the subsystem or pathway that their identifiers have in BiGG, VMH, KEGG or MetaCyc, so a group may be only a fragment of its pathway.

1. beta-D-Glucoside glucohydrolase (rxn00020), EC 3.2.1.21
   H2O + CELB → 2 beta-D-Glucose  (cytosol)

2. 1,4-beta-D-Glucan glucohydrolase (rxn00222), EC 3.2.1.74, 3.2.1.21
   H2O + CELB → 2 D-Glucose  (cytosol)

3. Cellobiose:orthophosphate alpha-D-glucosyltransferase (rxn00698), EC 2.4.1.20
   Phosphate + H+ + CELB ⇌ D-Glucose + Glucose-1-phosphate  (cytosol)

4. alpha,alpha-Trehalose:orthophosphate beta-D-glucosyltransferase (rxn01966), EC 2.4.1.64
   Phosphate + H+ + TRHL ⇌ D-Glucose + beta-D-Glucose 1-phosphate  (cytosol)

5. Amylomaltase (maltotriose) (rxn08126), EC 2.4.1.25
   Maltose + Amylotriose ⇌ D-Glucose + Maltotetraose  (cytosol)

6. Amylomaltase (maltotetraose) (rxn08127), EC 2.4.1.25
   Maltose + Maltotetraose ⇌ D-Glucose + Maltopentaose  (cytosol)

7. Amylomaltase (maltopentaose) (rxn08128), EC 2.4.1.25
   Maltose + Maltopentaose ⇌ D-Glucose + Maltohexaose  (cytosol)

8. beta-D-Glucose 1-phosphate 1,6-phosphomutase (rxn01967), EC 5.4.2.6
   beta-D-Glucose 1-phosphate ⇌ beta-D-Glucose 6-phosphate  (cytosol)

9. ATP:alpha-D-glucose-1-phosphate adenyltransferase (rxn00695), EC 2.7.7.27
   ATP + Glucose-1-phosphate ⇌ PPi + ADPglucose  (cytosol)

10. 1,4-alpha-D-Glucan:orthophosphate alpha-D-glucosyltransferase (rxn06096), EC 2.4.1.1
   Phosphate + H+ + Starch ⇌ Glucose-1-phosphate + Amylose  (cytosol)

11. Cyclomaltodextrin dextrin-hydrolase (decyclizing) (rxn06316), EC 3.2.1.54
   H2O + Cyclomaltodextrin → Maltodextrin  (cytosol)

12. D-Glucoside glucohydrolase (rxn06403), EC 3.2.1.21
   H2O + D-Glucoside → D-Glucose + ROH  (cytosol)

13. 1,4-alpha-D-Glucan maltohydrolase (rxn06097), EC 3.2.1.2
   Starch → 4 D-Glucose + Maltose  (cytosol)

14. alpha-D-Glucoside glucohydrolase (rxn00022), EC 3.2.1.20
   H2O + Maltose → 2 D-Glucose  (cytosol)